# Tryptophan metabolism - Stenotrophomonas indicatrix
KEGG pathway sinc00380
Organism: Stenotrophomonas indicatrix (Prokaryotes > Bacteria > other Gammaproteobacteria > Stenotrophomonas)
The steps and any description are KEGG's general ones. This genome's genes are matched to them by orthology.
Class: Metabolism > Amino acid metabolism

Tryptophan metabolism, tryptophan => kynurenine => 2-aminomuconate (module M00038, partly present)
(1) L-Tryptophan => L-Formylkynurenine. L-Tryptophan + Oxygen <=> L-Formylkynurenine (R00678, EC 1.13.11.11). Catalysed by tryptophan 2,3-dioxygenase: kynA (DAIF1_38760).
(2) L-Formylkynurenine => L-Kynurenine. Reaction R01959. No gene is listed for this step.
(3) L-Kynurenine => 3-Hydroxy-L-kynurenine. L-Kynurenine + Oxygen + NADPH + H+ <=> 3-Hydroxy-L-kynurenine + NADP+ + H2O (R01960, EC 1.14.13.9). Catalysed by kynurenine 3-monooxygenase: kmo_2 (DAIF1_26990).
(4) 3-Hydroxy-L-kynurenine => 3-Hydroxyanthranilate. 3-Hydroxy-L-kynurenine + H2O <=> 3-Hydroxyanthranilate + L-Alanine (R02668, EC 3.7.1.3). Catalysed by kynureninase: kynU (DAIF1_26980).
(5) 3-Hydroxyanthranilate => 2-Amino-3-carboxymuconate semialdehyde. 3-Hydroxyanthranilate + Oxygen <=> 2-Amino-3-carboxymuconate semialdehyde (R02665, EC 1.13.11.6). Catalysed by 3-hydroxyanthranilate 3,4-dioxygenase: nbaC (DAIF1_26970).
(6) 2-Amino-3-carboxymuconate semialdehyde => 2-Aminomuconate semialdehyde. Reaction R04323. No gene is listed for this step.
(7) 2-Aminomuconate semialdehyde => 2-Aminomuconate. Reaction R03889. No gene is listed for this step.

Further reactions
- 3-Hydroxyanthranilate => Cinnavalininate. 2 3-Hydroxyanthranilate + 4 Oxygen <=> Cinnavalininate + 2 Superoxide + 2 Hydrogen peroxide + 2 H+ (R02670, EC 1.11.1.21, 1.11.1.6). Catalysed by catalase: srpA (DAIF1_03030), katE (DAIF1_31280); catalase-peroxidase: katG2 (DAIF1_12370).
- (Indol-3-yl)acetamide => Indole-3-acetate. (Indol-3-yl)acetamide + H2O <=> Indole-3-acetate + Ammonia (R03096, EC 3.5.1.4). Catalysed by amidase: gatA (DAIF1_08440), DAIF1_37740.
- L-Formylkynurenine => Formylanthranilate. L-Formylkynurenine + H2O <=> Formylanthranilate + L-Alanine (R03936, EC 3.7.1.3). Catalysed by kynureninase: kynU.
- L-Kynurenine => Anthranilate. L-Kynurenine + H2O <=> Anthranilate + L-Alanine (R00987, EC 3.7.1.3). Catalysed by kynureninase: kynU.
- 2-Oxoadipate => Glutaryl-CoA. 2-Oxoadipate + CoA + NAD+ <=> Glutaryl-CoA + CO2 + NADH + H+ (R01933, EC 1.2.1.-). Catalysed by dihydrolipoyl dehydrogenase: lpd (DAIF1_27330), sthA (DAIF1_36440); 2-oxoglutarate dehydrogenase E2 component (dihydrolipoamide succinyltransferase): sucB (DAIF1_27320).
- Glutaryl-CoA => Crotonoyl-CoA. Glutaryl-CoA + Electron-transferring flavoprotein <=> Crotonoyl-CoA + Reduced electron-transferring flavoprotein + CO2 (R02488, EC 1.3.8.6). Catalysed by glutaryl-CoA dehydrogenase: acdA_1 (DAIF1_01740).
- Crotonoyl-CoA => (S)-3-Hydroxybutanoyl-CoA. (S)-3-Hydroxybutanoyl-CoA <=> Crotonoyl-CoA + H2O (R03026, EC 4.2.1.17). Catalysed by 3-hydroxyacyl-CoA dehydrogenase / enoyl-CoA hydratase / 3-hydroxybutyryl-CoA epimerase: fadJ (DAIF1_31050).
- (S)-3-Hydroxybutanoyl-CoA => Acetoacetyl-CoA. (S)-3-Hydroxybutanoyl-CoA + NAD+ <=> Acetoacetyl-CoA + NADH + H+ (R01975, EC 1.1.1.35). Catalysed by 3-hydroxyacyl-CoA dehydrogenase / enoyl-CoA hydratase / 3-hydroxybutyryl-CoA epimerase: fadJ.
- Acetoacetyl-CoA => Acetyl-CoA. 2 Acetyl-CoA <=> CoA + Acetoacetyl-CoA (R00238, EC 2.3.1.9). Catalysed by acetyl-CoA C-acetyltransferase: fadI (DAIF1_01330), thlA (DAIF1_30760).
